Organism: Avicennia marina
Source: MapMan bin assignment (PLAZA 5.0)

Large subunit (2):
MSTRG.4178, MSTRG.24656

Small subunit (1):
MSTRG.12117

MapMan bin: Clade-specific metabolism > Brassicaceae > glucosinolate biosynthesis > methylthioalkylmalate isomerase heterodimer
Identifier: 30.1.1.3
Parent bin: Clade-specific metabolism > Brassicaceae > glucosinolate biosynthesis
Child terms with annotated genes: Clade-specific metabolism > Brassicaceae > glucosinolate biosynthesis > methylthioalkylmalate isomerase heterodimer > large subunit (2); Clade-specific metabolism > Brassicaceae > glucosinolate biosynthesis > methylthioalkylmalate isomerase heterodimer > small subunit (1)
